Terpenoid backbone biosynthesis in Yarrowia lipolytica CLIB122
Subsystem of iYL619_PCP (YeastsModels), a genome-scale metabolic model of Yarrowia lipolytica CLIB122. It holds 12 reactions and 10 genes.

- Hydroxymethylglutaryl-CoA + 2 NADPH + 2 H+ => (R)-Mevalonate + CoA + 2 NADP+ in the cytoplasm. (R)-Mevalonate:NADP+ oxidoreductase (CoA acylating), encoded by YALI0E04807g.
- ATP + (R)-Mevalonate => ADP + (R)-5-Phosphomevalonate + H+ in the cytoplasm. ATP:(R)-mevalonate 5-phosphotransferase, encoded by YALI0B16038g.
- ATP + (R)-5-Phosphomevalonate => ADP + (R)-5-Diphosphomevalonate in the cytoplasm. ATP:(R)-5-phosphomevalonate phosphotransferase, encoded by YALI0E06193g.
- ATP + (R)-5-Diphosphomevalonate => ADP + Phosphate + Isopentenyl diphosphate + CO2 in the cytoplasm. ATP:(R)-5-diphosphomevalonate carboxy-lyase (adding ATP; isopentenyl-diphosphate-forming); ATP:(R)-5-diphosphomevalonate carboxy-lyase (dehydrating), encoded by YALI0F05632g.
- Isopentenyl diphosphate <=> Dimethylallyl diphosphate in the cytoplasm. Isopentenyl-diphosphate delta3-delta2-isomerase, encoded by YALI0F04015g.
- Dimethylallyl diphosphate + Isopentenyl diphosphate => Diphosphate + Geranyl diphosphate in the cytoplasm. Dimethylallyl-diphosphate:isopentenyl-diphosphate dimethylallyltranstransferase, encoded by YALI0D17050g or YALI0E05753g.
- Geranyl diphosphate + Isopentenyl diphosphate => Diphosphate + Farnesyl diphosphate in the cytoplasm. Geranyl-diphosphate:isopentenyl-diphosphate geranyltrans-transferase, encoded by YALI0D17050g or YALI0E05753g.
- Farnesyl diphosphate + Isopentenyl diphosphate => Diphosphate + Geranylgeranyl diphosphate in the cytoplasm. trans,trans-Farnesyl-diphosphate:isopentenyl-diphosphate farnesyltranstransferase, encoded by YALI0D17050g.
- Geranylgeranyl diphosphate + 2 Isopentenyl diphosphate => all-trans-Hexaprenyl diphosphate + 2 Diphosphate in the cytoplasm. geranylgeranyl-diphosphate:isopentenyl-diphosphate transferase (adding 2 isopentenyl units), encoded by YALI0C18755g.
- Farnesyl diphosphate + Isopentenyl diphosphate + 2 H+ => Dehydrodolichol diphosphate + Diphosphate in the cytoplasm. (2E,6E)-farnesyl-diphosphate:isopentenyl-diphosphate cistransferase (adding 10-55 isopentenyl units), encoded by YALI0C18799g or YALI0D17556g.
- Dehydrodolichol diphosphate + 6.5 O2 => Dolichyl diphosphate + 5 CO2 + 3 H2O in the cytoplasm. NO NAME, no gene assigned.
- Farnesyl diphosphate + 3 Isopentenyl diphosphate => all-trans-Hexaprenyl diphosphate + 3 Diphosphate in the cytoplasm. (2E,6E)-farnesyl-diphosphate:isopentenyl-diphosphate farnesyltranstransferase (adding 3 isopentenyl units), encoded by YALI0C18755g.

Genes: YALI0F05632g, YALI0F04015g, YALI0D17050g, YALI0E05753g, YALI0E04807g, YALI0B16038g, YALI0E06193g, YALI0C18799g, YALI0D17556g, YALI0C18755g